MapMan bin: Coenzyme metabolism > chlorophyll metabolism > chlorophyll homeostasis > regulatory factor (BCM)
Species: Zoysia japonica ssp. nagirizaki
Database: MapMan bin assignment (PLAZA 5.0)
Identifier: 7.13.3.1
Parent bin: Coenzyme metabolism > chlorophyll metabolism > chlorophyll homeostasis

Genes assigned to this bin (1):
- Zjn_sc00003.1.g15510.1.sm.mkhc
